Peptide metabolism in Citrobacter sp KTE151
Subsystem of AGORA2 Citrobacter sp KTE151, a genome-scale metabolic model of Citrobacter sp KTE151, version 2.01. It holds 18 reactions and 9 genes.

1. Hydrolysis of L-alanyl-L-aspartate, EC 3.4.11.23
   L-alanyl-L-aspartate + Water <=> L-alanine + L-aspartate  (cytosol)
   Genes: WC7_RS21375 or WC7_RS22810 or WC7_RS09525 or WC7_RS17380 or WC7_RS20800 or WC7_RS17805 or WC7_RS08885 or (WC7_RS09060 or WC7_RS17805 or WC7_RS04860)

2. Hydrolysis of L-alanyl-L-glutamine, EC 3.4.11.23
   L-alanyl-L-glutamine + Water <=> L-alanine + L-glutamine  (cytosol)
   Genes: WC7_RS21375 or WC7_RS22810 or WC7_RS09525 or WC7_RS17380 or WC7_RS20800 or WC7_RS17805 or WC7_RS08885 or (WC7_RS09060 or WC7_RS04860 or WC7_RS17805)

3. Hydrolysis of L-alanyl-L-glutamate, EC 3.4.11.23
   L-alanyl-L-glutamate + Water <=> L-alanine + L-glutamate  (cytosol)
   Genes: WC7_RS21375 or WC7_RS22810 or WC7_RS09525 or WC7_RS17380 or WC7_RS20800 or WC7_RS17805 or WC7_RS08885 or (WC7_RS09060 or WC7_RS17805 or WC7_RS04860)

4. Hydrolysis of L-alanylglycine, EC 3.4.11.23
   L-alanylglycine + Water <=> L-alanine + Glycine  (cytosol)
   Genes: WC7_RS21375 or WC7_RS22810 or WC7_RS09525 or WC7_RS17380 or WC7_RS20800 or WC7_RS17805 or WC7_RS08885 or (WC7_RS09060 or WC7_RS17805 or WC7_RS04860)

5. Hydrolysis of L-alanyl-L-histidine, EC 3.4.11.23
   L-alanyl-L-histidine + Water <=> L-alanine + L-histidine  (cytosol)
   Genes: WC7_RS21375 or WC7_RS22810 or WC7_RS09525 or WC7_RS17380 or WC7_RS20800 or WC7_RS17805 or WC7_RS08885 or (WC7_RS09060 or WC7_RS04860 or WC7_RS17805)

6. Hydrolysis of L-alanyl-L-leucine, EC 3.4.11.23
   L-alanyl-L-leucine + Water <=> L-alanine + L-leucine  (cytosol)
   Genes: WC7_RS21375 or WC7_RS22810 or WC7_RS09525 or WC7_RS17380 or WC7_RS20800 or WC7_RS17805 or WC7_RS08885 or (WC7_RS04860 or WC7_RS17805 or WC7_RS09060)

7. Hydrolysis of L-alanyl-L-threonine, EC 3.4.11.23
   L-alanyl-L-threonine + Water <=> L-alanine + L-threonine  (cytosol)
   Genes: WC7_RS21375 or WC7_RS22810 or WC7_RS09525 or WC7_RS17380 or WC7_RS20800 or WC7_RS17805 or WC7_RS08885 or (WC7_RS09060 or WC7_RS04860 or WC7_RS17805)

8. Hydrolysis of L-methionyl-L-alanine, EC 3.4.11.23
   Water + L-methionyl-L-alanine <=> L-alanine + L-methionine  (cytosol)
   Genes: WC7_RS21375 or WC7_RS22810 or WC7_RS09525 or WC7_RS17380 or WC7_RS20800 or WC7_RS17805 or WC7_RS08885 or (WC7_RS04860 or WC7_RS17805 or WC7_RS09060)

9. Hydrolysis of Glycyl-L-methionine, EC 3.4.11.23
   Glycyl-L-methionine + Water <=> Glycine + L-methionine  (cytosol)
   Genes: WC7_RS21375 or WC7_RS22810 or WC7_RS09525 or WC7_RS17380 or WC7_RS20800 or WC7_RS17805 or WC7_RS08885 or (WC7_RS09060 or WC7_RS17805 or WC7_RS04860)

10. Hydrolysis of Glycyl-L-asparagine, EC 3.4.11.23
   Glycyl-L-asparagine + Water <=> L-asparagine + Glycine  (cytosol)
   Genes: WC7_RS21375 or WC7_RS22810 or WC7_RS09525 or WC7_RS17380 or WC7_RS20800 or WC7_RS17805 or WC7_RS08885 or (WC7_RS17805 or WC7_RS04860 or WC7_RS09060)

11. Hydrolysis of Glycyl-L-aspartate, EC 3.4.11.23
   Glycyl-L-aspartate + Water <=> L-aspartate + Glycine  (cytosol)
   Genes: WC7_RS21375 or WC7_RS22810 or WC7_RS09525 or WC7_RS17380 or WC7_RS20800 or WC7_RS17805 or WC7_RS08885 or (WC7_RS09060 or WC7_RS04860 or WC7_RS17805)

12. Hydrolysis of Glycyl-L-glutamine, EC 3.4.11.23
   Glycyl-L-glutamine + Water <=> L-glutamine + Glycine  (cytosol)
   Genes: WC7_RS21375 or WC7_RS22810 or WC7_RS09525 or WC7_RS17380 or WC7_RS20800 or WC7_RS17805 or WC7_RS08885 or (WC7_RS17805 or WC7_RS04860 or WC7_RS09060)

13. Hydrolysis of Glycyl-L-glutamate, EC 3.4.11.23
   Glycyl-L-glutamate + Water <=> L-glutamate + Glycine  (cytosol)
   Genes: WC7_RS21375 or WC7_RS22810 or WC7_RS09525 or WC7_RS17380 or WC7_RS20800 or WC7_RS17805 or WC7_RS08885 or (WC7_RS17805 or WC7_RS04860 or WC7_RS09060)

14. Hydrolysis of Glycylleucine, EC 3.4.11.2
   Glycylleucine + Water <=> Glycine + L-leucine  (cytosol)
   Genes: WC7_RS21375 or WC7_RS22810 or WC7_RS09525 or WC7_RS17380 or WC7_RS20800 or WC7_RS17805 or WC7_RS08885 or (WC7_RS17805 or WC7_RS04860 or WC7_RS09060)

15. Hydrolysis of Glycylphenylalanine, EC 3.4.11.2
   Glycylphenylalanine + Water <=> Glycine + L-phenylalanine  (cytosol)
   Genes: WC7_RS21375 or WC7_RS22810 or WC7_RS09525 or WC7_RS17380 or WC7_RS20800 or WC7_RS17805 or WC7_RS08885 or (WC7_RS17805 or WC7_RS04860 or WC7_RS09060)

16. Hydrolysis of Prolylglycine, EC 3.4.13.18
   Glycylproline + Water <=> Glycine + L-proline  (cytosol)
   Genes: WC7_RS21375 or WC7_RS22810 or WC7_RS09525 or WC7_RS17380 or WC7_RS20800 or WC7_RS17805 or WC7_RS08885 or (WC7_RS09060 or WC7_RS17805 or WC7_RS04860)

17. Hydrolysis of Glycyl-L-tyrosine, EC 3.4.11.23
   Glycyl-L-tyrosine + Water <=> Glycine + L-tyrosine  (cytosol)
   Genes: WC7_RS21375 or WC7_RS22810 or WC7_RS09525 or WC7_RS17380 or WC7_RS20800 or WC7_RS17805 or WC7_RS08885 or (WC7_RS09060 or WC7_RS04860 or WC7_RS17805)

18. Gly-Cys aminopeptidase
   Gly-Cys + Water => L-cysteine + Glycine  (cytosol)
   Genes: WC7_RS21375 or WC7_RS22810 or WC7_RS09525 or WC7_RS17380 or WC7_RS20800 or WC7_RS17805 or WC7_RS08885 or (WC7_RS09060 or WC7_RS04860 or WC7_RS17805)

Genes: WC7_RS21375, WC7_RS22810, WC7_RS09525, WC7_RS17380, WC7_RS20800, WC7_RS17805, WC7_RS08885, WC7_RS09060, WC7_RS04860